Protein modification > S-nitrosylation > protein-S-nitrosothiol reductase (TRX5)
Daucus carota, MapMan bin assignment (PLAZA 5.0)

Identifier: 18.7.2
Parent bin: Protein modification > S-nitrosylation

Genes assigned to this bin (5):
DCAR_013836, DCAR_017326, DCAR_017514, DCAR_022451, DCAR_025980
